Menaquinone biosynthesis in Capnocytophaga canis

Class: Quinol/quinone metabolism. Proteins placed by automatic annotation (unreviewed entries).

Sub-pathway: menaquinol from 1,4-dihydroxy-2-naphthoate
Step 2 of 2: demethylmenaquinone methyltransferase (EC 2.1.1.163). Genes: ubiE (CCAND38_150010, A0A0B7I2C1)
  a 2-demethylmenaquinol + S-adenosyl-L-methionine = a menaquinol + S-adenosyl-L-homocysteine + H(+) [RHEA:42640]

Not placed at a step:
Member: 1,4-dihydroxy-2-naphthoyl-CoA synthase (EC 4.1.3.36). Genes: menB (CCAND38_300037, A0A0B7I5E1)
  2-succinylbenzoyl-CoA + H(+) = 1,4-dihydroxy-2-naphthoyl-CoA + H2O [RHEA:26562]
